# Riboflavin metabolism - Pestalotiopsis fici
KEGG pathway pfy00740
Organism: Pestalotiopsis fici (Eukaryotes > Fungi > Ascomycetes > Sordariomycetes)
Genes are placed on KEGG's reference pathway by orthology. The organism may not use every step.
Class: Metabolism > Metabolism of cofactors and vitamins

[Riboflavin biosynthesis, fungi, GTP => riboflavin/FMN/FAD (module M00911, partly present)]
Step 1: GTP => 2,5-Diamino-6-(5-phospho-D-ribosylamino)pyrimidin-4(3H)-one. GTP + 4 H2O <=> Formate + 2,5-Diamino-6-(5-phospho-D-ribosylamino)pyrimidin-4(3H)-one + 2 Orthophosphate (R00425, EC 3.5.4.25). Catalysed by GTP cyclohydrolase II: PFICI_06171.
Step 2: 2,5-Diamino-6-(5-phospho-D-ribosylamino)pyrimidin-4(3H)-one => 2,5-Diamino-6-(5-phospho-D-ribitylamino)pyrimidin-4(3H)-one. 2,5-Diamino-6-(5-phospho-D-ribosylamino)pyrimidin-4(3H)-one + NADH + H+ <=> 2,5-Diamino-6-(5-phospho-D-ribitylamino)pyrimidin-4(3H)-one + NAD+ (R09375, EC 1.1.1.302). Catalysed by 2,5-diamino-6-(ribosylamino)-4(3H)-pyrimidinone 5'-phosphate reductase: PFICI_04609. Alternatively: 2,5-Diamino-6-(5-phospho-D-ribosylamino)pyrimidin-4(3H)-one + NADPH + H+ <=> 2,5-Diamino-6-(5-phospho-D-ribitylamino)pyrimidin-4(3H)-one + NADP+ (R09376, EC 1.1.1.302). Catalysed by 2,5-diamino-6-(ribosylamino)-4(3H)-pyrimidinone 5'-phosphate reductase: PFICI_04609.
Step 3: 2,5-Diamino-6-(5-phospho-D-ribitylamino)pyrimidin-4(3H)-one => 5-Amino-6-(5'-phospho-D-ribitylamino)uracil. Reaction R09377. No gene is listed for this step.
Step 4: 5-Amino-6-(5'-phospho-D-ribitylamino)uracil => 5-Amino-6-(1-D-ribitylamino)uracil. Reaction R07280. No gene is listed for this step.
Step 5: New starting compound: D-Ribulose 5-phosphate => L-3,4-Dihydroxybutan-2-one 4-phosphate. D-Ribulose 5-phosphate <=> L-3,4-Dihydroxybutan-2-one 4-phosphate + Formate (R07281, EC 4.1.99.12). Catalysed by 3,4-dihydroxy 2-butanone 4-phosphate synthase: PFICI_10101.
Step 6: 5-Amino-6-(1-D-ribitylamino)uracil + L-3,4-Dihydroxybutan-2-one 4-phosphate => 6,7-Dimethyl-8-(D-ribityl)lumazine. 5-Amino-6-(1-D-ribitylamino)uracil + L-3,4-Dihydroxybutan-2-one 4-phosphate <=> 6,7-Dimethyl-8-(D-ribityl)lumazine + 2 H2O + Orthophosphate (R04457, EC 2.5.1.78). Catalysed by 6,7-dimethyl-8-ribityllumazine synthase: PFICI_00265.
Step 7: 6,7-Dimethyl-8-(D-ribityl)lumazine => Riboflavin. 2 6,7-Dimethyl-8-(D-ribityl)lumazine <=> Riboflavin + 5-Amino-6-(1-D-ribitylamino)uracil (R00066, EC 2.5.1.9). Catalysed by riboflavin synthase: PFICI_01385.
Step 8: Riboflavin => FMN. ATP + Riboflavin <=> ADP + FMN (R00549, EC 2.7.1.26). Catalysed by riboflavin kinase: PFICI_10092.
Step 9: FMN => FAD. ATP + FMN <=> Diphosphate + FAD (R00161, EC 2.7.7.2). Catalysed by FAD synthetase: PFICI_04797.

[Further reactions]
- FMN => Riboflavin. FMN + H2O <=> Riboflavin + Orthophosphate (R00548, EC 3.1.3.2). Catalysed by acid phosphatase: PFICI_05285; low molecular weight phosphotyrosine protein phosphatase: PFICI_06149.
- Dimethylallyl phosphate + Reduced FMN => Prenylated FMNH2. Dimethylallyl phosphate + Reduced FMN <=> Prenylated FMNH2 + Orthophosphate (R11225, EC 2.5.1.129). Catalysed by flavin prenyltransferase: PFICI_01972, PFICI_11104.
- Dimethylallyl diphosphate => Dimethylallyl phosphate. Dimethylallyl diphosphate + H2O <=> Dimethylallyl phosphate + Orthophosphate (R12896, EC 3.6.1.-). Catalysed by ADP-ribose diphosphatase: PFICI_02340, PFICI_02501, PFICI_03563.
